# Streptomycin biosynthesis - Gluconobacter sphaericus
KEGG pathway gsp00521
Organism: Gluconobacter sphaericus (Prokaryotes > Bacteria > Alphaproteobacteria > Gluconobacter)
Projected from a reference pathway through KEGG orthologs, so not all of it need apply to this organism.
Class: Metabolism > Biosynthesis of other secondary metabolites

## dTDP-L-Rha biosynthesis, Glc-1P => dTDP-L-Rha (module M00793, complete in this genome)
(1) D-Glucose 1-phosphate => dTDP-glucose. dTTP + D-Glucose 1-phosphate <=> Diphosphate + dTDP-glucose (R02328, EC 2.7.7.24). Catalysed by glucose-1-phosphate thymidylyltransferase: rfbA (IGS75_05930).
(2) dTDP-glucose => dTDP-4-oxo-6-deoxy-D-glucose. dTDP-glucose <=> dTDP-4-oxo-6-deoxy-D-glucose + H2O (R06513, EC 4.2.1.46). Catalysed by dTDP-glucose 4,6-dehydratase: rfbB (IGS75_05935).
(3) dTDP-4-oxo-6-deoxy-D-glucose <=> dTDP-4-dehydro-beta-L-rhamnose (R06514, EC 5.1.3.13). Catalysed by dTDP-4-dehydrorhamnose 3,5-epimerase: rfbC (IGS75_05925).
(4) dTDP-4-dehydro-beta-L-rhamnose => dTDP-L-rhamnose. dTDP-L-rhamnose + NADP+ <=> dTDP-4-dehydro-beta-L-rhamnose + NADPH + H+ (R02777, EC 1.1.1.133). Catalysed by dTDP-4-dehydrorhamnose reductase: rfbD (IGS75_05920).

## Further reactions
- D-Glucose 1-phosphate <=> D-Glucose 6-phosphate (R08639, EC 5.4.2.2). Catalysed by phosphoglucomutase: IGS75_03100.
- 1D-myo-Inositol 3-phosphate => myo-Inositol. 1D-myo-Inositol 3-phosphate + H2O <=> myo-Inositol + Orthophosphate (R01187, EC 3.1.3.25). Catalysed by myo-inositol-1(or 4)-monophosphatase: IGS75_01705, IGS75_08560, IGS75_11590.
- D-Glucose => D-Glucose 6-phosphate. ATP + D-Glucose <=> ADP + D-Glucose 6-phosphate (R00299, EC 2.7.1.2). Catalysed by glucokinase: glk (IGS75_13350).

## Modules complete in this genome
- dTDP-L-Rha biosynthesis, Glc-1P => dTDP-L-Rha (M00793)
